FAD biosynthesis in Secundilactobacillus collinoides

Class: Cofactor biosynthesis. Proteins placed by automatic annotation (unreviewed entries).

Sub-pathway: FAD from FMN
Step 1 of 1: FAD synthase (EC 2.7.7.2); riboflavin kinase (EC 2.7.1.26). Genes: TY91_04045 (A0A166HG93)
  FMN + ATP + H(+) = FAD + diphosphate [RHEA:17237]
  riboflavin + ATP = FMN + ADP + H(+) [RHEA:14357]
